Citric Acid Cycle in Loktanella fryxellensis DSM 16213
Subsystem of EMBL GEMs Loktanella fryxellensis DSM 16213, a genome-scale metabolic model of Loktanella fryxellensis DSM 16213. It holds 10 reactions and 9 genes.
The model file names no subsystems; reactions are grouped by the subsystem or pathway that their identifiers have in BiGG, VMH, KEGG or MetaCyc, so a group may be only a fragment of its pathway.

1. Oxoglutarate dehydrogenase (dihydrolipoamide S-succinyltransferase), EC 2.3.1.61
   Coenzyme A + S Succinyldihydrolipoamide => Succinyl-CoA + Dihydrolipoamide  (cytosol)
   Genes: WP_089901615.1

2. Succinyl-CoA synthetase (ADP-forming), EC 6.2.1.5
   ATP + Coenzyme A + Succinate <=> ADP + Phosphate + Succinyl-CoA  (cytosol)
   Genes: WP_089901606.1 and WP_089901609.1

3. Fumarase, EC 4.2.1.2
   Fumarate + H2O <=> L-Malate  (cytosol)
   Genes: WP_089902998.1

4. Malate dehydrogenase, EC 1.1.1.37
   L-Malate + Nicotinamide adenine dinucleotide <=> H+ + Nicotinamide adenine dinucleotide - reduced + Oxaloacetate  (cytosol)
   Genes: WP_089901603.1

5. Citrate synthase, EC 2.3.3.3
   Acetyl-CoA + H2O + Oxaloacetate => Citrate + Coenzyme A + H+  (cytosol)
   Genes: WP_089897797.1

6. Aconitase, EC 4.2.1.3
   Citrate <=> Isocitrate  (cytosol)
   Genes: WP_089897691.1

7. Aconitase (half-reaction B, Isocitrate hydro-lyase), EC 4.2.1.3
   Cis-Aconitate + H2O <=> Isocitrate  (cytosol)
   Genes: WP_089897691.1

8. Isocitrate dehydrogenase (NADP), EC 1.1.1.42
   Isocitrate + Nicotinamide adenine dinucleotide phosphate <=> 2-Oxoglutarate + CO2 + Nicotinamide adenine dinucleotide phosphate - reduced  (cytosol)
   Genes: WP_089897717.1

9. Aconitase (half-reaction A, Citrate hydro-lyase), EC 4.2.1.3
   Citrate <=> Cis-Aconitate + H2O  (cytosol)
   Genes: WP_089897691.1

10. Citrate lyase, EC 4.1.3.6
   Citrate => Acetate + Oxaloacetate  (cytosol)
   Genes: WP_089901187.1